Threonine and Lysine Metabolism in Mesonia phycicola DSM 21425
Subsystem of EMBL GEMs Mesonia phycicola DSM 21425, a genome-scale metabolic model of Mesonia phycicola DSM 21425. It holds 13 reactions and 14 genes.
The model file names no subsystems; reactions are grouped by the subsystem or pathway that their identifiers have in BiGG, VMH, KEGG or MetaCyc, so a group may be only a fragment of its pathway.

1. Aspartate kinase, EC 2.7.2.4
   L-Aspartate + ATP <=> 4-Phospho-L-aspartate + ADP  (cytosol)
   Genes: WP_073148373.1 or WP_073150572.1

2. Aspartate-semialdehyde dehydrogenase, EC 1.2.1.11
   L-Aspartate 4-semialdehyde + NADP+ + Phosphate <=> 4-Phospho-L-aspartate + H+ + NADPH  (cytosol)
   Genes: WP_073149378.1

3. L-allo-threonine dehydrogenase, EC 1.1.1.381
   L-Allo-threonine + NADP+ <=> L-2-Amino-3-oxobutanoate + H+ + NADPH  (cytosol)
   Genes: WP_073149071.1

4. Homoserine dehydrogenase (NADPH), EC 1.1.1.3
   L-Homoserine + NADP+ <=> L-Aspartate 4-semialdehyde + H+ + NADPH  (cytosol)
   Genes: WP_073148373.1

5. Dihydrodipicolinate synthase
   L-Aspartate 4-semialdehyde + Pyruvate => 2,3-Dihydrodipicolinate + H+ + 2 H2O  (cytosol)
   Genes: WP_073151457.1

6. Dihydrodipicolinate reductase (NADPH), EC 1.3.1.26
   2,3-Dihydrodipicolinate + H+ + NADPH => NADP+ + 2,3,4,5-Tetrahydrodipicolinate  (cytosol)
   Genes: WP_073151642.1

7. Tetrahydrodipicolinate succinylase, EC 2.3.1.117
   H2O + Succinyl-CoA + 2,3,4,5-Tetrahydrodipicolinate => CoA + N-Succinyl-2-L-amino-6-oxoheptanedioate  (cytosol)
   Genes: WP_073147611.1 or WP_073149864.1

8. Succinyldiaminopimelate transaminase, EC 2.6.1.17
   2-Oxoglutarate + N-Succinyl-LL-2,6-diaminoheptanedioate <=> L-Glutamate + N-Succinyl-2-L-amino-6-oxoheptanedioate  (cytosol)
   Genes: WP_073152802.1

9. Homoserine kinase, EC 2.7.1.39
   ATP + L-Homoserine => ADP + H+ + O-Phospho-L-homoserine  (cytosol)
   Genes: WP_073148375.1

10. Threonine synthase, EC 4.2.3.1
   H2O + O-Phospho-L-homoserine => Phosphate + L-Threonine  (cytosol)
   Genes: WP_073148377.1

11. Succinyl-diaminopimelate desuccinylase, EC 3.5.1.18
   H2O + N-Succinyl-LL-2,6-diaminoheptanedioate => LL-2,6-Diaminoheptanedioate + Succinate  (cytosol)

12. Diaminopimelate epimerase, EC 5.1.1.7
   LL-2,6-Diaminoheptanedioate <=> Meso-2,6-Diaminoheptanedioate  (cytosol)
   Genes: WP_073148547.1

13. Diaminopimelate decarboxylase, EC 4.1.1.20
   Meso-2,6-Diaminoheptanedioate + H+ => CO2 + L-Lysine  (cytosol)
   Genes: WP_073147163.1 or WP_073148218.1

Genes: WP_073149378.1, WP_073148373.1, WP_073150572.1, WP_073149071.1, WP_073147163.1, WP_073148218.1, WP_073148547.1, WP_073151642.1, WP_073151457.1, WP_073148375.1, WP_073152802.1, WP_073147611.1, WP_073149864.1, WP_073148377.1